Phosphatidylcholine biosynthesis in Etheostoma spectabile

Class: Phospholipid metabolism. Proteins placed by automatic annotation (unreviewed entries).

Sub-pathway: phosphatidylcholine from phosphocholine
Step 1 of 2: choline-phosphate cytidylyltransferase (EC 2.7.7.15). Genes: FQN60_013794 (A0A5J5CJY1), FQN60_000828 (A0A5J5CXB2)
  phosphocholine + CTP + H(+) = CDP-choline + diphosphate [RHEA:18997]

Not placed at a step:
Member. Genes: FQN60_002644 (A0A5J5CJY7)
  1,2-di-(9Z-octadecenoyl)-sn-glycero-3-phosphoethanolamine + S-adenosyl-L-methionine = 1,2-di-(9Z-octadecenoyl)-sn-glycero-3-phospho-N-methylethanolamine + S-adenosyl-L-homocysteine + H(+) [RHEA:70619]
  1,2-di-(9Z,12Z-octadecadienoyl)-sn-glycero-3-phospho-N,N-dimethylethanolamine + S-adenosyl-L-methionine = 1,2-di-(9Z,12Z-octadecadienoyl)-sn-glycero-3-phosphocholine + S-adenosyl-L-homocysteine + H(+) [RHEA:70747]
  1,2-di-(9Z,12Z-octadecadienoyl)-sn-glycero-3-phosphoethanolamine + S-adenosyl-L-methionine = 1,2-di-(9Z,12Z-octadecadienoyl)-sn-glycero-3-phospho-N-methylethanolamine + S-adenosyl-L-homocysteine + H(+) [RHEA:70739]
  1,2-di-(9Z-octadecenoyl)-sn-glycero-3-phospho-N-methylethanolamine + S-adenosyl-L-methionine = 1,2-di-(9Z-octadecenoyl)-sn-glycero-3-phospho-N,N-dimethylethanolamine + S-adenosyl-L-homocysteine + H(+) [RHEA:46112]
  1-hexadecanoyl-2-(4Z,7Z,10Z,13Z,16Z,19Z-docosahexaenoyl)-sn-glycero-3-phosphoethanolamine + S-adenosyl-L-methionine = 1-hexadecanoyl-2-(4Z,7Z,10Z,13Z,16Z,19Z-docosahexaenoyl)-sn-glycero-3-phospho-N-methylethanolamine + S-adenosyl-L-homocysteine + H(+) [RHEA:70763]
  1-hexadecanoyl-2-(4Z,7Z,10Z,13Z,16Z,19Z-docosahexaenoyl)-sn-glycero-3-phospho-N-methylethanolamine + S-adenosyl-L-methionine = 1-hexadecanoyl-2-(4Z,7Z,10Z,13Z,16Z,19Z-docosahexaenoyl)-sn-glycero-3-phospho-N,N-dimethylethanolamine + S-adenosyl-L-homocysteine + H(+) [RHEA:70767]
  1,2-di-(9Z,12Z,15Z-octadecatrienoyl)-sn-glycero-3-phospho-N-methylethanolamine + S-adenosyl-L-methionine = 1,2-di-(9Z,12Z,15Z-octadecatrienoyl)-sn-glycero-3-phospho-N,N-dimethylethanolamine + S-adenosyl-L-homocysteine + H(+) [RHEA:70755]
  1-hexadecanoyl-2-(4Z,7Z,10Z,13Z,16Z,19Z-docosahexaenoyl)-sn-glycero-3-phospho-N,N-dimethylethanolamine + S-adenosyl-L-methionine = 1-hexadecanoyl-2-(4Z,7Z,10Z,13Z,16Z,19Z-docosahexaenoyl)-sn-glycero-3-phosphocholine + S-adenosyl-L-homocysteine + H(+) [RHEA:70771]
  1,2-di-(9Z,12Z-octadecadienoyl)-sn-glycero-3-phospho-N-methylethanolamine + S-adenosyl-L-methionine = 1,2-di-(9Z,12Z-octadecadienoyl)-sn-glycero-3-phospho-N,N-dimethylethanolamine + S-adenosyl-L-homocysteine + H(+) [RHEA:70743]
  1,2-di-(9Z,12Z,15Z-octadecatrienoyl)-sn-glycero-3-phospho-N,N-dimethylethanolamine + S-adenosyl-L-methionine = 1,2-di-(9Z,12Z,15Z-octadecatrienoyl)-sn-glycero-3-phosphocholine + S-adenosyl-L-homocysteine + H(+) [RHEA:70759]
  1,2-di-(9Z-octadecenoyl)-sn-glycero-3-phospho-N,N-dimethylethanolamine + S-adenosyl-L-methionine = 1,2-di-(9Z-octadecenoyl)-sn-glycero-3-phosphocholine + S-adenosyl-L-homocysteine + H(+) [RHEA:70623]
  1,2-di-(9Z,12Z,15Z-octadecatrienoyl)-sn-glycero-3-phosphoethanolamine + S-adenosyl-L-methionine = 1,2-di-(9Z,12Z,15Z-octadecatrienoyl)-sn-glycero-3-phospho-N-methylethanolamine + S-adenosyl-L-homocysteine + H(+) [RHEA:70751]
